Organism: Solanum lycopersicum
Source: MapMan bin assignment (MapMan store resource 539)

Voltage-gated calcium cation channel (1):
LOC101244201

Voltage-gated potassium cation channel (12):
- LOC101251722 (potassium channel AKT2/3)
- LOC101248180 (potassium channel SKOR-like)
- LOC101264389 (potassium channel SKOR-like)
- LOC101266436 (potassium channel KAT3)
- LOC101261839 (potassium channel AKT1-like)
- Solyc02g005602
- LOC101246498 (potassium channel KLT1)
- LOC101263942 (potassium channel AKT2/3-like)
- LOC101261545 (potassium channel KAT3-like)
- LKT1 (potassium channel)
- LOC101261922 (potassium channel SKOR-like)
- Solyc08g068000

Voltage-gated potassium cation channel (6):
- LOC101245657 (two-pore potassium channel 5)
- LOC101246023 (uncharacterized LOC101246023)
- LOC101257284 (two-pore potassium channel 1)
- LOC101258518 (two-pore potassium channel 3)
- LOC101268147 (two-pore potassium channel 1)
- Solyc04g014880

Cyclic nucleotide-gated cation channel (20):
- Solyc03g007250
- LOC101265895 (cyclic nucleotide-gated ion channel 4)
- LOC101250508 (cyclic nucleotide-gated ion channel 1-like)
- LOC101251271 (probable cyclic nucleotide-gated ion channel 16)
- LOC101267093 (probable cyclic nucleotide-gated ion channel 5)
- Solyc10g006800
- LOC101244669 (cyclic nucleotide-gated ion channel 1-like)
- Solyc02g086990
- LOC101249567 (probable cyclic nucleotide-gated ion channel 14)
- LOC101263426 (cyclic nucleotide-gated ion channel 17)
- LOC101266887 (cyclic nucleotide-gated ion channel 2)
- LOC101248001 (putative cyclic nucleotide-gated ion channel 8)
- LOC101267716 (probable cyclic nucleotide-gated ion channel 5)
- Solyc01g095770
- LOC101249432 (protein CNGC15b)
- LOC101244112 (protein CNGC15b-like)
- CNGC6
- Solyc05g050380
- Solyc06g051920
- Solyc03g098210

Cation channel (3):
Solyc10g044900, Solyc09g083260, Solyc03g059160

MapMan bin: Solute transport > channels > VIC superfamily
Identifier: 24.3.2
Parent bin: Solute transport > channels
Child terms with annotated genes: Solute transport > channels > VIC superfamily > voltage-gated calcium cation channel (TPC) (1); Solute transport > channels > VIC superfamily > voltage-gated potassium cation channel (AKT/SKOR/GORK) (12); Solute transport > channels > VIC superfamily > voltage-gated potassium cation channel (TPK/KCO) (6); Solute transport > channels > VIC superfamily > cyclic nucleotide-gated cation channel (CNGC) (20); Solute transport > channels > VIC superfamily > cation channel (DMI1) (3)
